Pathway: Polyketide sugar unit biosynthesis - Burkholderia cepacia DDS 7H-2
KEGG pathway bced00523
Organism: Burkholderia cepacia DDS 7H-2 (Prokaryotes > Bacteria > Betaproteobacteria > Burkholderia)
Genes are placed on KEGG's reference pathway by orthology. The organism may not use every step.
Class: Metabolism > Metabolism of terpenoids and polyketides

[dTDP-L-Rha biosynthesis, Glc-1P => dTDP-L-Rha (module M00793, complete in this genome)]
1. D-Glucose 1-phosphate => dTDP-glucose. dTTP + D-Glucose 1-phosphate <=> Diphosphate + dTDP-glucose (R02328, EC 2.7.7.24). Catalysed by glucose-1-phosphate thymidylyltransferase: rfbA (DM42_1057), rfbA (DM42_958).
2. dTDP-glucose => dTDP-4-oxo-6-deoxy-D-glucose. dTDP-glucose <=> dTDP-4-oxo-6-deoxy-D-glucose + H2O (R06513, EC 4.2.1.46). Catalysed by dTDP-glucose 4,6-dehydratase: rfbB (DM42_1059), rfbB (DM42_959).
3. dTDP-4-oxo-6-deoxy-D-glucose <=> dTDP-4-dehydro-beta-L-rhamnose (R06514, EC 5.1.3.13). Catalysed by dTDP-4-dehydrorhamnose 3,5-epimerase: rfbC (DM42_1056), rfbC (DM42_957).
4. dTDP-4-dehydro-beta-L-rhamnose => dTDP-L-rhamnose. dTDP-L-rhamnose + NADP+ <=> dTDP-4-dehydro-beta-L-rhamnose + NADPH + H+ (R02777, EC 1.1.1.133). Catalysed by dTDP-4-dehydrorhamnose reductase: rfbD (DM42_1058), DM42_6581, rfbD (DM42_956).

[Modules complete in this genome]
  dTDP-L-Rha biosynthesis, Glc-1P => dTDP-L-Rha (M00793)
